UMP biosynthesis via salvage pathway in Humitalea rosea

Class: Pyrimidine metabolism. Proteins placed by automatic annotation (unreviewed entries).

Sub-pathway: UMP from uracil
Step 1 of 1: uracil phosphoribosyltransferase (EC 2.4.2.9). Genes: C8P66_105199 (A0A2W7KK77)
  UMP + diphosphate = 5-phospho-alpha-D-ribose 1-diphosphate + uracil [RHEA:13017]
